L-phenylalanine biosynthesis in Pseudomonas silesiensis

Class: Amino-acid biosynthesis. Proteins placed by automatic annotation (unreviewed entries).

Sub-pathway: phenylpyruvate from prephenate
Step 1 of 1: prephenate dehydratase (EC 4.2.1.51); chorismate mutase (EC 5.4.99.5). Genes: PMA3_20945 (A0A191YX76)
  prephenate + H(+) = 3-phenylpyruvate + CO2 + H2O [RHEA:21648]
  chorismate = prephenate [RHEA:13897]
